Organism: Paenibacillus monticola. Proteins placed by automatic annotation (unreviewed entries).

Other members. Genes: nifE (GJB61_24550, A0A7X2H9T9), nifB (GJB61_24530, A0A7X2H9Z8), nifN (GJB61_24555, A0A7X2H9Z9)

Pathway: Fe-Mo cofactor biosynthesis (cofactor biosynthesis) in Paenibacillus monticola.
